Purine nucleoside salvage in Solidesulfovibrio magneticus RS-1

Class: Purine metabolism. Proteins placed by automatic annotation (unreviewed entries).

Member: purine-nucleoside phosphorylase (EC 2.4.2.1). Genes: mtap (DMR_26000, C4XU69)
  a purine D-ribonucleoside + phosphate = a purine nucleobase + alpha-D-ribose 1-phosphate [RHEA:19805]
Other members. Genes: punA (DMR_12660, C4XMG6)
